# Carotenoid biosynthesis - Ipomoea nil (Japanese morning glory)
KEGG pathway ini00906
Organism: Ipomoea nil (Japanese morning glory) (Eukaryotes > Plants > Eudicots > Morning-glory family)
Derived from the reference map by orthology, which does not show that the pathway is active here.
Class: Metabolism > Metabolism of terpenoids and polyketides

## Lycopene biosynthesis, geranylgeranyl-PP => lycopene (module M00097, complete in this genome)
1) Geranylgeranyl diphosphate => Prephytoene diphosphate. 2 Geranylgeranyl diphosphate <=> Diphosphate + Prephytoene diphosphate (R02065, EC 2.5.1.32). Catalysed by 15-cis-phytoene synthase: 109167729, 109159998, 109177906.
2) Prephytoene diphosphate => 15-cis-Phytoene. Prephytoene diphosphate <=> Diphosphate + 15-cis-Phytoene (R04218, EC 2.5.1.32). Catalysed by 15-cis-phytoene synthase: 109167729, 109159998, 109177906.
3) 15-cis-Phytoene => 15,9'-dicis-Phytofluene. 15-cis-Phytoene + Plastoquinone <=> 15,9'-dicis-Phytofluene + Plastoquinol (R09653, EC 1.3.5.5). Catalysed by 15-cis-phytoene desaturase: 109192580.
4) 15,9'-dicis-Phytofluene => 9,15,9'-tricis-zeta-Carotene. 15,9'-dicis-Phytofluene + Plastoquinone <=> 9,15,9'-tricis-zeta-Carotene + Plastoquinol (R09654, EC 1.3.5.5). Catalysed by 15-cis-phytoene desaturase: 109192580.
5) 9,15,9'-tricis-zeta-Carotene <=> 9,9'-dicis-zeta-Carotene (R09655, EC 5.2.1.12). Catalysed by zeta-carotene isomerase: 109167937.
6) 9,9'-dicis-zeta-Carotene => 7,9,9'-tricis-Neurosporene. 9,9'-dicis-zeta-Carotene + Quinone <=> 7,9,9'-tricis-Neurosporene + Hydroquinone (R09656, EC 1.3.5.6). Catalysed by zeta-carotene desaturase: 109182207.
7) 7,9,9'-tricis-Neurosporene => 7,9,7',9'-tetracis-Lycopene. 7,9,9'-tricis-Neurosporene + Quinone <=> 7,9,7',9'-tetracis-Lycopene + Hydroquinone (R09658, EC 1.3.5.6). Catalysed by zeta-carotene desaturase: 109182207.
8) 7,9,7',9'-tetracis-Lycopene <=> Lycopene (R07512, EC 5.2.1.13). Catalysed by prolycopene isomerase: 109181501.
9) From the product of step 2: 15-cis-Phytoene => all-trans-Phytofluene. Reaction R09692. No gene is listed for this step.
10) all-trans-Phytofluene => all-trans-zeta-Carotene. all-trans-Phytofluene + Acceptor <=> all-trans-zeta-Carotene + Reduced acceptor (R04787, EC 1.3.5.5). Catalysed by 15-cis-phytoene desaturase: 109192580.
11) all-trans-zeta-Carotene => all-trans-Neurosporene. all-trans-zeta-Carotene + Reduced acceptor + Oxygen <=> all-trans-Neurosporene + 2 H2O + Acceptor (R04798, EC 1.3.5.6). Catalysed by zeta-carotene desaturase: 109182207.
12) all-trans-Neurosporene => Lycopene. all-trans-Neurosporene + Reduced acceptor + Oxygen <=> Lycopene + Acceptor + 2 H2O (R04800, EC 1.3.5.6). Catalysed by zeta-carotene desaturase: 109182207.

## Abscisic acid biosynthesis, plants, 9'-cis-neoxanthin/9-cis-violaxanthin => abscisic acid (module M00372, complete in this genome)
1) 9'-cis-Neoxanthin => Xanthoxin. 9'-cis-Neoxanthin + Oxygen <=> Xanthoxin + C25-Allenic-apo-aldehyde (R06952, EC 1.13.11.51). Catalysed by 9-cis-epoxycarotenoid dioxygenase: NCED1 (109156188), 109165558, 109188196, 109153797, 109150339, 109176492, 109153066.
2) New starting compound: 9-cis-Violaxanthin => Xanthoxin. 9-cis-Violaxanthin + Oxygen <=> Xanthoxin + C25-Epoxy-apo-aldehyde (R06953, EC 1.13.11.51). Catalysed by 9-cis-epoxycarotenoid dioxygenase: NCED1, 109165558, 109188196, 109153797, 109150339, 109176492, 109153066.
3) Xanthoxin => Abscisic aldehyde. Xanthoxin + NAD+ <=> Abscisic aldehyde + NADH + H+ (R06954, EC 1.1.1.288). Catalysed by xanthoxin dehydrogenase: 109155970.
4) Abscisic aldehyde => Abscisate. Abscisic aldehyde + H2O + Oxygen <=> Abscisate + Hydrogen peroxide (R06957, EC 1.2.3.14). Catalysed by abscisic-aldehyde oxidase: 109191626, 109191627.

## Lutein biosynthesis, plants, lycopene => lutein (module M01040, complete in this genome)
1) Lycopene <=> delta-Carotene (R06963, EC 5.5.1.18). Catalysed by lycopene epsilon-cyclase: 109148024.
2) delta-Carotene <=> alpha-Carotene (R06962, EC 5.5.1.19). Catalysed by lycopene beta-cyclase: 109162118.
3) alpha-Carotene => Zeinoxanthin. alpha-Carotene + 2 Reduced ferredoxin + H+ + Oxygen <=> Zeinoxanthin + 2 Oxidized ferredoxin + H2O (R07530, EC 1.14.15.24, 1.14.-.-). Catalysed by beta-carotene 3-hydroxylase: CHYB (109189248); beta-ring hydroxylase: 109192611.
4) Zeinoxanthin => Lutein. Zeinoxanthin + [Reduced NADPH---hemoprotein reductase] + Oxygen <=> Lutein + [Oxidized NADPH---hemoprotein reductase] + H2O (R07531, EC 1.14.14.158). Catalysed by carotenoid epsilon hydroxylase: 109181096.

## Xanthophyll cycle (module M01046, complete in this genome)
1) Violaxanthin => Antheraxanthin. Violaxanthin + Ascorbate <=> Antheraxanthin + Dehydroascorbate + H2O (R07178, EC 1.23.5.1). Catalysed by violaxanthin de-epoxidase: 109192201.
2) Antheraxanthin => Zeaxanthin. Antheraxanthin + Ascorbate <=> Zeaxanthin + Dehydroascorbate + H2O (R07179, EC 1.23.5.1). Catalysed by violaxanthin de-epoxidase: 109192201.
3) Zeaxanthin => Antheraxanthin. Zeaxanthin + 2 Reduced ferredoxin + 2 H+ + Oxygen <=> Antheraxanthin + 2 Oxidized ferredoxin + H2O (R06946, EC 1.14.15.21). Catalysed by zeaxanthin epoxidase: ZEP1 (109189028), 109189029.
4) Antheraxanthin => Violaxanthin. Antheraxanthin + 2 Reduced ferredoxin + 2 H+ + Oxygen <=> Violaxanthin + 2 Oxidized ferredoxin + H2O (R06947, EC 1.14.15.21). Catalysed by zeaxanthin epoxidase: ZEP1, 109189029.

## Zeaxanthin biosynthesis, lycopene => beta-carotene => zeaxanthin (module M01045, complete in this genome)
1) Lycopene <=> gamma-Carotene (R05341, EC 5.5.1.19). Catalysed by lycopene beta-cyclase: 109162118.
2) gamma-Carotene <=> beta-Carotene (R03824, EC 5.5.1.19). Catalysed by lycopene beta-cyclase: 109162118.
3) beta-Carotene => beta-Cryptoxanthin. beta-Carotene + 2 Reduced ferredoxin + H+ + Oxygen <=> beta-Cryptoxanthin + 2 Oxidized ferredoxin + H2O (R07558, EC 1.14.15.24, 1.14.-.-). Catalysed by beta-carotene 3-hydroxylase: CHYB; beta-ring hydroxylase: 109192611.
4) beta-Cryptoxanthin => Zeaxanthin. beta-Cryptoxanthin + 2 Reduced ferredoxin + H+ + Oxygen <=> Zeaxanthin + 2 Oxidized ferredoxin + H2O (R07559, EC 1.14.15.24, 1.14.-.-). Catalysed by beta-carotene 3-hydroxylase: CHYB; beta-ring hydroxylase: 109192611.

## Further reactions
Canthaxanthin => Phoenicoxanthin. Canthaxanthin + 2 Reduced ferredoxin + H+ + Oxygen <=> Phoenicoxanthin + 2 Oxidized ferredoxin + H2O (R07568, EC 1.14.15.24). Catalysed by beta-carotene 3-hydroxylase: CHYB.
Phoenicoxanthin => Astaxanthin. Phoenicoxanthin + 2 Reduced ferredoxin + H+ + Oxygen <=> Astaxanthin + 2 Oxidized ferredoxin + H2O (R07572, EC 1.14.15.24). Catalysed by beta-carotene 3-hydroxylase: CHYB.
Prephytoene diphosphate => 15-cis-Phytoene. Prephytoene diphosphate <=> all-trans-Phytoene + Diphosphate (R07270, EC 2.5.1.32). Catalysed by 15-cis-phytoene synthase: 109167729, 109159998, 109177906.
15-cis-Phytoene => all-trans-Phytofluene. all-trans-Phytoene + Acceptor <=> all-trans-Phytofluene + Reduced acceptor (R04786, EC 1.3.5.5). Catalysed by 15-cis-phytoene desaturase: 109192580.
all-trans-Neurosporene <=> beta-Zeacarotene (R04801, EC 5.5.1.19). Catalysed by lycopene beta-cyclase: 109162118.
beta-Zeacarotene <=> 7,8-Dihydro-beta-carotene (R07856, EC 5.5.1.19). Catalysed by lycopene beta-cyclase: 109162118.
Abscisate => 8'-Hydroxyabscisate. Abscisate + [Reduced NADPH---hemoprotein reductase] + Oxygen <=> 8'-Hydroxyabscisate + [Oxidized NADPH---hemoprotein reductase] + H2O (R07202, EC 1.14.14.137). Catalysed by (+)-abscisic acid 8'-hydroxylase: 109153083, CYP707A1 (109177228), 109156303, 109193208, 109161629, 109149809, 109149139, 109165388, 109152675.
delta-Carotene <=> epsilon-Carotene (R07840, EC 5.5.1.18). Catalysed by lycopene epsilon-cyclase: 109148024.
alpha-Carotene => alpha-Cryptoxanthin. alpha-Carotene + [Reduced NADPH---hemoprotein reductase] + Oxygen <=> alpha-Cryptoxanthin + [Oxidized NADPH---hemoprotein reductase] + H2O (R07850, EC 1.14.14.158). Catalysed by carotenoid epsilon hydroxylase: 109181096.
alpha-Cryptoxanthin => Lutein. alpha-Cryptoxanthin + 2 Reduced ferredoxin + H+ + Oxygen <=> Lutein + 2 Oxidized ferredoxin + H2O (R07851, EC 1.14.15.24). Catalysed by beta-carotene 3-hydroxylase: CHYB.
beta-Carotene <=> 9-cis-beta-Carotene (R10282, EC 5.2.1.14). Catalysed by beta-carotene isomerase: 109182584.
9-cis-beta-Carotene => 9-cis-10'-Apo-beta-carotenal. 9-cis-beta-Carotene + Oxygen <=> 9-cis-10'-Apo-beta-carotenal + beta-Ionone (R10557, EC 1.13.11.68). Catalysed by 9-cis-beta-carotene 9',10'-cleaving dioxygenase: 109155569.
9-cis-10'-Apo-beta-carotenal => Carlactone. 9-cis-10'-Apo-beta-carotenal + 2 Oxygen <=> Carlactone + (2E,4E,6E)-7-Hydroxy-4-methylhepta-2,4,6-trienal (R10558, EC 1.13.11.69). Catalysed by carlactone synthase / all-trans-10'-apo-beta-carotenal 13,14-cleaving dioxygenase: 109179896.
Echinenone => 3'-Hydroxyechinenone. Echinenone + 2 Reduced ferredoxin + H+ + Oxygen <=> 3'-Hydroxyechinenone + 2 Oxidized ferredoxin + H2O (R07561, EC 1.14.15.24). Catalysed by beta-carotene 3-hydroxylase: CHYB.
3'-Hydroxyechinenone => Adonixanthin. 3'-Hydroxyechinenone + 2 Reduced ferredoxin + H+ + Oxygen <=> Adonixanthin + 2 Oxidized ferredoxin + H2O (R07569, EC 1.14.15.24). Catalysed by beta-carotene 3-hydroxylase: CHYB.
Echinenone => 3-Hydroxyechinenone. Echinenone + 2 Reduced ferredoxin + H+ + Oxygen <=> 3-Hydroxyechinenone + 2 Oxidized ferredoxin + H2O (R07562, EC 1.14.15.24). Catalysed by beta-carotene 3-hydroxylase: CHYB.
3-Hydroxyechinenone => Adonixanthin. 3-Hydroxyechinenone + 2 Reduced ferredoxin + H+ + Oxygen <=> Adonixanthin + 2 Oxidized ferredoxin + H2O (R07570, EC 1.14.15.24). Catalysed by beta-carotene 3-hydroxylase: CHYB.
Violaxanthin <=> Capsorubin (R07320, EC 5.3.99.8). Catalysed by capsanthin/capsorubin synthase: 109192897.
Antheraxanthin <=> Capsanthin (R07321, EC 5.3.99.8). Catalysed by capsanthin/capsorubin synthase: 109192897.

## Modules complete in this genome
Abscisic acid biosynthesis, plants, 9'-cis-neoxanthin/9-cis-violaxanthin => abscisic acid (M00372)
Lycopene biosynthesis, geranylgeranyl-PP => lycopene (M00097)
Lutein biosynthesis, plants, lycopene => lutein (M01040)
Xanthophyll cycle (M01046)
Zeaxanthin biosynthesis, lycopene => beta-carotene => zeaxanthin (M01045)
